Organism: Actinoalloteichus hoggarensis. Proteins placed by automatic annotation (unreviewed entries).

Sub-pathway: dUMP from dCTP
Step 1 of 1: dCTP deaminase (dUMP-forming) (EC 3.5.4.30). Genes: dcd (AHOG_27470, A0A221WBS6)
  dCTP + 2 H2O = dUMP + NH4(+) + diphosphate [RHEA:19205]

Sub-pathway: dUMP from dCTP (dUTP route)
Step 2 of 2: dUTP diphosphatase (EC 3.6.1.23). Genes: dut (AHOG_07935, A0A221W0E9)
  dUTP + H2O = dUMP + diphosphate + H(+) [RHEA:10248]

Pathway: dUMP biosynthesis (pyrimidine metabolism) in Actinoalloteichus hoggarensis.
